Entner-Doudoroff pathway in Silvimonas soli 17-6

Genome GCF_030035605.1 (Betaproteobacteria); 1 of 1 orthologous groups present.

- Eda, 2-keto-3-deoxy-6-phosphogluconate aldolase (COG0800; EC 4.1.2.14): N7220_RS03805 (WP_283150148.1, 207 aa)
